Organism: Homo sapiens
Category: Drug Action

Description
Paroxetine is a selective serotonin reuptake inhibitor. It is used to manage major depressive disorder, panic disorder, OCD, social phobia, generalized anxiety disorder, the vasomotor symptoms of menopause, and premenstrual dysphoric disorder. Paroxetine selectively binds to the sodium dependent serotonin transporter (SERT) and blocks the recycling of serotonin from the synapse. As serotonin accumulates it enhances the serotonergic function of the 5-hydroxytryptamine 1A receptor leading to decreased anxiety and depressive moods. Lower serotonin concentrations in a depressed brain induces the upregulation of serotonergic receptors therefore by increasing the concentration of serotonin in the synapse, paroxetine in turn induces down regulation of the former upregulated serotonin receptors thereby restoring receptor concentration. Paroxetine has demonstrated a stronger inhibitory effect on serotonin reuptake than other members of the same drug class, including Citalopram, Fluoxetine, and Fluvoxamine.

Reactions among these elements
1. L-Tryptophan + Tetrahydrobiopterin + Oxygen => 5-Hydroxy-L-tryptophan + 4a-Hydroxytetrahydrobiopterin; catalyst: Tryptophan 5-hydroxylase 1 (TPH1)
2. 5-Hydroxy-L-tryptophan => Serotonin + Carbon dioxide; catalyst: Aromatic-L-amino-acid decarboxylase (DDC)

Proteins
5-hydroxytryptamine receptor 1A (HTR1A, P08908); Synaptic vesicular amine transporter (SLC18A2, Q05940); Sodium-dependent serotonin transporter (SLC6A4, P31645); Multidrug resistance protein 1 (ABCB1, P08183); Tryptophan 5-hydroxylase 1 (TPH1, P17752); Aromatic-L-amino-acid decarboxylase (DDC, P20711)

Compounds and other labels in the diagram
4a-Hydroxytetrahydrobiopterin; 5-Hydroxy-L-tryptophan; Carbon dioxide; L-Tryptophan; Oxygen; Paroxetine; Pyridoxal 5'-phosphate; Serotonin; Sodium; Tetrahydrobiopterin

References
PMID 28648553, PMID 17375980, PMID 24289655, PMID 29126136, PMID 30252278

Pathway: Paroxetine Mechanism of Action Action Pathway (New) (PW127970)